Organism: Gossypium raimondii. Proteins placed by automatic annotation (unreviewed entries).

Sub-pathway: CO(2) and NH(3) from urea (urease route)
Step 1 of 1: urease (EC 3.5.1.5). Genes: B456_012G175100 (A0A0D2V6J2)
  urea + 2 H2O + H(+) = hydrogencarbonate + 2 NH4(+) [RHEA:20557]

Not placed at a step:
Other members. Genes: B456_012G175100 (A0A0D2V7P4)

Pathway: urea degradation (nitrogen metabolism) in Gossypium raimondii.
